5-phospho-alpha-D-ribose 1-diphosphate biosynthesis in Prochlorococcus marinus str. MIT 9301

Class: Metabolic intermediate biosynthesis. Proteins placed by automatic annotation (unreviewed entries).

Sub-pathway: 5-phospho-alpha-D-ribose 1-diphosphate from D-ribose 5-phosphate (route I)
Step 1 of 1: ribose-phosphate diphosphokinase (EC 2.7.6.1). Genes: prsA (P9301_11871, A3PDI5)
  D-ribose 5-phosphate + ATP = 5-phospho-alpha-D-ribose 1-diphosphate + AMP + H(+) [RHEA:15609]
